Teichoic acid biosynthesis in Clostridium gasigenes

Class: Cell wall biogenesis. Proteins placed by automatic annotation (unreviewed entries).

Member: N-acetylglucosaminyldiphosphoundecaprenol N-acetyl-beta-D-mannosaminyltransferase (EC 2.4.1.187). Genes: SAMN04488529_101575 (A0A1H0MU00)
  UDP-N-acetyl-alpha-D-mannosamine + N-acetyl-alpha-D-glucosaminyl-di-trans,octa-cis-undecaprenyl diphosphate = N-acetyl-beta-D-mannosaminyl-(1->4)-N-acetyl-alpha-D-glucosaminyl di-trans,octa-cis-undecaprenyl diphosphate + UDP + H(+) [RHEA:16053]
